# Cell cycle organisation > mitosis and meiosis > meiotic recombination > meiotic crossover > class II interference-insensitive crossover pathway > MUS81-independent pathway > meiotic crossover formation factor (FANCD2)

Organism: Trochodendron aralioides
Source: MapMan bin assignment (PLAZA 5.0)

Genes assigned to this bin (1):
- TAR626G1158

Identifier: 13.3.5.5.2.2.2
Parent bin: Cell cycle organisation > mitosis and meiosis > meiotic recombination > meiotic crossover > class II interference-insensitive crossover pathway > MUS81-independent pathway
